TCA cycle in Mycolicibacillus koreensis JCM 19956

Genome GCF_010731835.1 (Actinomycetota); 11 of 16 orthologous groups present.

- GltA, Citrate synthase (COG0372; EC 2.3.3.16): G6N11_RS19115 (WP_069391328.1, 372 aa), G6N11_RS19135 (WP_069391330.1, 431 aa), G6N11_RS20305 (WP_069392518.1, 377 aa)
  oxaloacetate + acetyl-CoA + H2O = citrate + CoA + H(+)
- AcnA, Aconitase A (COG1048; EC 4.2.1.3): G6N11_RS05075 (WP_085301734.1, 905 aa), G6N11_RS09455 (WP_085303891.1, 938 aa)
  citrate = D-threo-isocitrate
- Icd, Isocitrate dehydrogenase (COG0538; EC 1.1.1.42): G6N11_RS10740 (WP_085305685.1, 410 aa)
  D-threo-isocitrate + NADP(+) = 2-oxoglutarate + CO2 + NADPH
- IcdM, Isocitrate dehydrogenase (COG2838; EC 1.1.1.42): G6N11_RS10745 (WP_069391132.1, 744 aa)
  D-threo-isocitrate + NADP(+) = 2-oxoglutarate + CO2 + NADPH
- LeuB, Isocitrate dehydrogenase (COG0473; EC 1.1.1.42): G6N11_RS08925 (WP_085304480.1, 336 aa)
  D-threo-isocitrate + NADP(+) = 2-oxoglutarate + CO2 + NADPH
- SucA, 2-oxoglutarate dehydrogenase complex, dehydrogenase (E1) component (COG0567; EC 1.2.4.2): G6N11_RS00500 (WP_085305561.1, 1250 aa)
  N(6)-[(R)-lipoyl]-L-lysyl-[protein] + 2-oxoglutarate + H(+) = N(6)-[(R)-S(8)-succinyldihydrolipoyl]-L-lysyl-[protein] + CO2
- SucD, Succinyl-CoA synthetase, alpha subunit (COG0074; EC 6.2.1.5): G6N11_RS19500 (WP_085303509.1, 300 aa)
  succinate + ATP + CoA = succinyl-CoA + ADP + phosphate
- SucC, Succinyl-CoA synthetase, beta subunit (COG0045; EC 6.2.1.5): G6N11_RS19495 (WP_085303511.1, 391 aa)
  succinate + ATP + CoA = succinyl-CoA + ADP + phosphate
- SdhA, Succinate dehydrogenase, flavoprotein subunit (COG1053; EC 1.3.5.1): G6N11_RS03695 (WP_109470014.1, 535 aa), G6N11_RS04100 (WP_069390965.1, 487 aa), G6N11_RS10670 (WP_085304093.1, 584 aa), G6N11_RS14270 (WP_069390738.1, 640 aa), G6N11_RS17905 (WP_069393237.1, 564 aa), G6N11_RS18330 (WP_069392934.1, 522 aa)
  a quinone + succinate = fumarate + a quinol
- SdhB/FrdB, Succinate dehydrogenase, Fe-S protein subunit (COG0479; EC 1.3.5.1): G6N11_RS10675 (WP_069391143.1, 267 aa), G6N11_RS14275 (WP_069390739.1, 248 aa)
  a quinone + succinate = fumarate + a quinol
- FumC, Fumarase hydratase, class II (COG0114; EC 4.2.1.2): G6N11_RS20170 (WP_069392498.1, 465 aa)
  (S)-malate = fumarate + H2O
Not found in this genome: AcnB (COG1049), TtdA (COG1951), FumA (COG1838), Mdh (COG0039), AllD (COG2055)
